UDP-N-acetyl-alpha-D-glucosamine biosynthesis in Janthinobacterium svalbardense

Class: Nucleotide-sugar biosynthesis. Proteins placed by automatic annotation (unreviewed entries).

Sub-pathway: UDP-N-acetyl-alpha-D-glucosamine from N-acetyl-alpha-D-glucosamine 1-phosphate
Step 1 of 1: UDP-N-acetylglucosamine diphosphorylase (EC 2.7.7.23); glucosamine-1-phosphate N-acetyltransferase (EC 2.3.1.157). Genes: glmU (CNX70_01535, A0A290WQ48)
  N-acetyl-alpha-D-glucosamine 1-phosphate + UTP + H(+) = UDP-N-acetyl-alpha-D-glucosamine + diphosphate [RHEA:13509]
  alpha-D-glucosamine 1-phosphate + acetyl-CoA = N-acetyl-alpha-D-glucosamine 1-phosphate + CoA + H(+) [RHEA:13725]
